Organism: Regulus satrapa. Proteins placed by automatic annotation (unreviewed entries).

Sub-pathway: dUMP from dCTP (dUTP route)
Step 2 of 2: dUTP diphosphatase (EC 3.6.1.23). Genes: Dut (REGSAT_R12829, A0A7K4X1W0)
  dUTP + H2O = dUMP + diphosphate + H(+) [RHEA:10248]

Pathway: dUMP biosynthesis (pyrimidine metabolism) in Regulus satrapa.
